serotonin and melatonin biosynthesis

Organism: Hordeum vulgare subsp. vulgare
Source: BarleyCyc enzyme list, placed on PMN pathways by enzyme name (computationally predicted pathway/genome database)

Identifier: PWY-6030
Pathway class: Hormone, Neurotransmitter, and Signaling Molecule Biosynthesis
Evidence in the reference record: computational

Summary (from the reference record of this pathway):
Background Serotonin and melatonin are both derived from the amino acid L-tryptophan. Serotonin is a monoamine neurotransmitter found in the CNS and gut. In the CNS, it is causally involved in the regulation of mood, sleep, appetite, memory and learning [PMID 16615082]. Modulation of serotonin at synapses is the modus operandi of several classes of antidepressants. Serotonin in the periphery is expressed in the enterochromaffin cells of the gastrointestinal tract and regulates gut motility. Released from the enterochromaffin cells, it is taken up by platelets and plays a role in primary homeostasis and cell mediated immune responses [PMID 19630576]. Circulating serotonin derived from peripheral tissues is primarily metabolized in the liver to 5-hydroxyindole acetate, which is excreted in the urine, see serotonin degradation. Melatonin is a hormone regulating a number of different physiological functions including sleep induction, circadian rhythm, oxidative stress and immune response [PMID 9674691]. It is synthesized nocturnally in the pineal gland [PMID 20478436]. About this Pathway The biosynthesis of serotonin and melatonin utilize some common reactions starting from L-tryptophan. Tryptophan hydroxylase catalyzes the rate-limiting step of serotonin biosynthesis, the oxidation of L-tryptophan to 5-hydroxy-L-tryptophan [PMID 12379098]. The reaction, which occurs in the presence of molecular oxygen, requires tetrahydrobiopterin as a cofactor. Aromatic L-amino-acid decarboxylase is a pyridoxal 5-phosphate (PLP)-dependent enzyme that catalyzes the decarboxylation of 5-hydroxy-L-tryptophan to the indoleamine serotonin [PMID 1540578]. Serotonin N-acetyltransferase catalyzes the N-acetylation of serotonin to N-acetylserotonin, the rate-limiting step in melatonin synthesis. It is this enzyme which controls the circadian rhythm of melatonin production by the pineal gland. In all vertebrates, enzyme activity is highest at night time and activity decreases very rapidly upon exposure to light [PMID 9238858]. Rhythms in the mammalian pineal gland are set by afferent information derived from the endogenous clock in the hypothalamic suprachiasmatic nucleus (SCN). Acetylserotonin O-methyltransferase is the last enzyme of the melatonin biosynthesis pathway, catalyzing the transfer of a methyl group from S-adenosyl-L-methionine onto N-acetyl-serotonin, to produce melatonin. Melatonin levels are under strong genetic influence and have heterogeneous expression among individuals [PMID 21517957]. Abnormal melatonin synthesis has been reported as a risk factor for a variety of medical conditions, such as diabetes and psychiatric disorders [PMID 18516223].

Reactions in order:
1. (6R)-L-erythro-5,6,7,8-tetrahydrobiopterin + L-tryptophan + dioxygen => 5-hydroxy-L-tryptophan + 4a-hydroxy-L-erythro-5,6,7,8-tetrahydrobiopterin (EC 1.14.16.4; TRYPTOPHAN-5-MONOOXYGENASE-RXN)
   no enzyme is linked to this step in the database
2. 5-hydroxy-L-tryptophan + H+ => serotonin + CO2 (EC 4.1.1.28; RXN3DJ-170)
   enzyme: 5-hydroxy-L-tryptophan decarboxylase, encoded by HORVU.MOREX.r3.7HG0642940, HORVU.MOREX.r3.7HG0643070, HORVU.MOREX.r3.7HG0643080, HORVU.MOREX.r3.7HG0643120, HORVU.MOREX.r3.7HG0721890, HORVU.MOREX.r3.2HG0205260, HORVU.MOREX.r3.2HG0205290, HORVU.MOREX.r3.2HG0205310, HORVU.MOREX.r3.3HG0224270
3. acetyl-CoA + serotonin => H+ + coenzyme A + N-acetyl-serotonin (EC 2.3.1.87; RXN3DJ-35528)
   no enzyme is linked to this step in the database
4. S-adenosyl-L-methionine + N-acetyl-serotonin => H+ + S-adenosyl-L-homocysteine + melatonin (EC 2.1.1.4; ACETYLSEROTONIN-O-METHYLTRANSFERASE-RXN)
   enzyme: hydroxyindole O-methyltransferase, encoded by HORVU.MOREX.r3.1HG0002010, HORVU.MOREX.r3.1HG0002020, HORVU.MOREX.r3.6HG0541380, HORVU.MOREX.r3.1HG0077440, HORVU.MOREX.r3.1HG0077470, HORVU.MOREX.r3.1HG0077490, HORVU.MOREX.r3.2HG0099620, HORVU.MOREX.r3.2HG0210170

Genes (17): HORVU.MOREX.r3.7HG0642940, HORVU.MOREX.r3.7HG0643070, HORVU.MOREX.r3.7HG0643080, HORVU.MOREX.r3.7HG0643120, HORVU.MOREX.r3.7HG0721890, HORVU.MOREX.r3.2HG0205260, HORVU.MOREX.r3.2HG0205290, HORVU.MOREX.r3.2HG0205310, HORVU.MOREX.r3.3HG0224270, HORVU.MOREX.r3.1HG0002010, HORVU.MOREX.r3.1HG0002020, HORVU.MOREX.r3.6HG0541380, HORVU.MOREX.r3.1HG0077440, HORVU.MOREX.r3.1HG0077470, HORVU.MOREX.r3.1HG0077490, HORVU.MOREX.r3.2HG0099620, HORVU.MOREX.r3.2HG0210170
